Organism: Avicennia marina
Source: MapMan bin assignment (PLAZA 5.0)

Dehydrogenase (3):
MSTRG.2953, MSTRG.15423, MSTRG.23839

Delta-1-pyrroline-5-carboxylate dehydrogenase (1):
MSTRG.11396

MapMan bin: Amino acid metabolism > degradation > proline
Identifier: 4.2.3
Parent bin: Amino acid metabolism > degradation
Child terms with annotated genes: Amino acid metabolism > degradation > proline > proline dehydrogenase (3); Amino acid metabolism > degradation > proline > delta-1-pyrroline-5-carboxylate dehydrogenase (1)
